1-deoxy-D-xylulose 5-phosphate biosynthesis in Brevundimonas naejangsanensis

Class: Metabolic intermediate biosynthesis. Proteins placed by automatic annotation (unreviewed entries).

Sub-pathway: 1-deoxy-D-xylulose 5-phosphate from D-glyceraldehyde 3-phosphate and pyruvate
Step 1 of 1: 1-deoxy-D-xylulose-5-phosphate synthase (EC 2.2.1.7). Genes: dxs (DA69_01935, A0A172Y344), dxs (D8I30_01420, A0A494RJ94)
  D-glyceraldehyde 3-phosphate + pyruvate + H(+) = 1-deoxy-D-xylulose 5-phosphate + CO2 [RHEA:12605]
